Organism: Miscanthus sinensis
Source: MapMan bin assignment (PLAZA 5.0)

Subgroup 1 (11):
Misin14G002000, MisinT103300, Misin01G398100, Misin18G111900, Misin02G407400, Misin04G084100, Misin15G201600, Misin07G308300, Misin13G106400, Misin03G072300, Misin19G111200

UAP56-associated factor (2):
Misin07G323500, Misin13G091300

MapMan bin: RNA processing > messenger ribonucleoparticle (mRNP) export > TREX/THO mRNP trafficking complex > mRNA export adaptor activities
Identifier: 16.10.1.2
Parent bin: RNA processing > messenger ribonucleoparticle (mRNP) export > TREX/THO mRNP trafficking complex
Child terms with annotated genes: RNA processing > messenger ribonucleoparticle (mRNP) export > TREX/THO mRNP trafficking complex > mRNA export adaptor activities > mRNA-binding adaptor (ALY/Tho4) (11); RNA processing > messenger ribonucleoparticle (mRNP) export > TREX/THO mRNP trafficking complex > mRNA export adaptor activities > UAP56-associated factor (UIEF) (2)
